MapMan bin: Protein biosynthesis > ribosome biogenesis > small ribosomal subunit (SSU) > SSU processome > pre-40S ribosomal subunit nuclear assembly > UtpB module > assembly factor (TOZ)
Species: Coffea canephora
Database: MapMan bin assignment (PLAZA 5.0)
Identifier: 17.1.3.2.1.3.4
Parent bin: Protein biosynthesis > ribosome biogenesis > small ribosomal subunit (SSU) > SSU processome > pre-40S ribosomal subunit nuclear assembly > UtpB module

Genes assigned to this bin (1):
- Cc08_g01720
